Cell wall organisation > hemicellulose > arabinogalactan > biosynthesis > beta-1,6-galactosyltransferase
Lactuca sativa, MapMan bin assignment (PLAZA 5.0)

Identifier: 21.2.5.1.2
Parent bin: Cell wall organisation > hemicellulose > arabinogalactan > biosynthesis

Genes assigned to this bin (2):
- Lsat_1_v5_gn_1_61681
- Lsat_1_v5_gn_6_40461
